# Fatty acid degradation - Bradyrhizobium genosp. P
KEGG pathway bgep00071
Organism: Bradyrhizobium genosp. P (Prokaryotes > Bacteria > Alphaproteobacteria > Bradyrhizobium)
Projected from a reference pathway through KEGG orthologs, so not all of it need apply to this organism.
Class: Metabolism > Lipid metabolism

beta-Oxidation (module M00087, complete in this genome):
1) Palmitoyl-CoA => trans-Hexadec-2-enoyl-CoA. Palmitoyl-CoA + FAD <=> trans-Hexadec-2-enoyl-CoA + FADH2 (R01279, EC 1.3.8.7, 1.3.99.-). Catalysed by acyl-CoA dehydrogenase: ACP2YO_03160, ACP2YO_06720, ACP2YO_18985, ACP2YO_27775, ACP2YO_29530, ACP2YO_31760, ACP2YO_31795, ACP2YO_33480, ACP2YO_35410, ACP2YO_39245, ACP2YO_39405, ACP2YO_40535, ACP2YO_46665; acyl-CoA dehydrogenase: ACP2YO_10695.
2) trans-Hexadec-2-enoyl-CoA <=> (S)-3-Hydroxyhexadecanoyl-CoA. (S)-3-Hydroxyhexadecanoyl-CoA <=> trans-Hexadec-2-enoyl-CoA + H2O (R04738, EC 4.2.1.17). Catalysed by enoyl-CoA hydratase: ACP2YO_28705, ACP2YO_31335; 3-hydroxyacyl-CoA dehydrogenase / enoyl-CoA hydratase / 3-hydroxybutyryl-CoA epimerase: ACP2YO_10705, ACP2YO_45220.
3) (S)-3-Hydroxyhexadecanoyl-CoA <=> 3-Oxopalmitoyl-CoA. (S)-3-Hydroxyhexadecanoyl-CoA + NAD+ <=> 3-Oxopalmitoyl-CoA + NADH + H+ (R04737, EC 1.1.1.35). Catalysed by 3-hydroxyacyl-CoA dehydrogenase / enoyl-CoA hydratase / 3-hydroxybutyryl-CoA epimerase: ACP2YO_10705, ACP2YO_45220; 3-hydroxyacyl-CoA dehydrogenase: ACP2YO_45600.
4) 3-Oxopalmitoyl-CoA <=> Tetradecanoyl-CoA + Acetyl-CoA. Tetradecanoyl-CoA + Acetyl-CoA <=> CoA + 3-Oxopalmitoyl-CoA (R03991, EC 2.3.1.16). Catalysed by acetyl-CoA acyltransferase: ACP2YO_07020, ACP2YO_29850, ACP2YO_45905.
5) Tetradecanoyl-CoA => trans-Tetradec-2-enoyl-CoA. Tetradecanoyl-CoA + FAD <=> trans-Tetradec-2-enoyl-CoA + FADH2 (R03990, EC 1.3.8.7, 1.3.99.-). Catalysed by acyl-CoA dehydrogenase: ACP2YO_03160, ACP2YO_06720, ACP2YO_18985, ACP2YO_27775, ACP2YO_29530, ACP2YO_31760, ACP2YO_31795, ACP2YO_33480, ACP2YO_35410, ACP2YO_39245, ACP2YO_39405, ACP2YO_40535, ACP2YO_46665; acyl-CoA dehydrogenase: ACP2YO_10695.
6) trans-Tetradec-2-enoyl-CoA <=> (S)-3-Hydroxytetradecanoyl-CoA. (S)-3-Hydroxytetradecanoyl-CoA <=> trans-Tetradec-2-enoyl-CoA + H2O (R04740, EC 4.2.1.17). Catalysed by enoyl-CoA hydratase: ACP2YO_28705, ACP2YO_31335; 3-hydroxyacyl-CoA dehydrogenase / enoyl-CoA hydratase / 3-hydroxybutyryl-CoA epimerase: ACP2YO_10705, ACP2YO_45220.
7) (S)-3-Hydroxytetradecanoyl-CoA <=> 3-Oxotetradecanoyl-CoA. (S)-3-Hydroxytetradecanoyl-CoA + NAD+ <=> 3-Oxotetradecanoyl-CoA + NADH (R04739, EC 1.1.1.35). Catalysed by 3-hydroxyacyl-CoA dehydrogenase / enoyl-CoA hydratase / 3-hydroxybutyryl-CoA epimerase: ACP2YO_10705, ACP2YO_45220; 3-hydroxyacyl-CoA dehydrogenase: ACP2YO_45600.
8) 3-Oxotetradecanoyl-CoA <=> Lauroyl-CoA + Acetyl-CoA. Lauroyl-CoA + Acetyl-CoA <=> CoA + 3-Oxotetradecanoyl-CoA (R03858, EC 2.3.1.16). Catalysed by acetyl-CoA acyltransferase: ACP2YO_07020, ACP2YO_29850, ACP2YO_45905.
9) Lauroyl-CoA => 2-trans-Dodecenoyl-CoA. Lauroyl-CoA + FAD <=> 2-trans-Dodecenoyl-CoA + FADH2 (R03857, EC 1.3.8.7, 1.3.99.-). Catalysed by acyl-CoA dehydrogenase: ACP2YO_03160, ACP2YO_06720, ACP2YO_18985, ACP2YO_27775, ACP2YO_29530, ACP2YO_31760, ACP2YO_31795, ACP2YO_33480, ACP2YO_35410, ACP2YO_39245, ACP2YO_39405, ACP2YO_40535, ACP2YO_46665; acyl-CoA dehydrogenase: ACP2YO_10695.
10) 2-trans-Dodecenoyl-CoA <=> (S)-3-Hydroxydodecanoyl-CoA. (S)-3-Hydroxydodecanoyl-CoA <=> 2-trans-Dodecenoyl-CoA + H2O (R04170, EC 4.2.1.17). Catalysed by enoyl-CoA hydratase: ACP2YO_28705, ACP2YO_31335; 3-hydroxyacyl-CoA dehydrogenase / enoyl-CoA hydratase / 3-hydroxybutyryl-CoA epimerase: ACP2YO_10705, ACP2YO_45220.
11) (S)-3-Hydroxydodecanoyl-CoA <=> 3-Oxododecanoyl-CoA. (S)-3-Hydroxydodecanoyl-CoA + NAD+ <=> 3-Oxododecanoyl-CoA + NADH + H+ (R04741, EC 1.1.1.35). Catalysed by 3-hydroxyacyl-CoA dehydrogenase / enoyl-CoA hydratase / 3-hydroxybutyryl-CoA epimerase: ACP2YO_10705, ACP2YO_45220; 3-hydroxyacyl-CoA dehydrogenase: ACP2YO_45600.
12) 3-Oxododecanoyl-CoA <=> Decanoyl-CoA + Acetyl-CoA. Decanoyl-CoA + Acetyl-CoA <=> CoA + 3-Oxododecanoyl-CoA (R04742, EC 2.3.1.16). Catalysed by acetyl-CoA acyltransferase: ACP2YO_07020, ACP2YO_29850, ACP2YO_45905.
13) Decanoyl-CoA => trans-Dec-2-enoyl-CoA. Decanoyl-CoA + FAD <=> trans-Dec-2-enoyl-CoA + FADH2 (R04754, EC 1.3.8.7, 1.3.99.-). Catalysed by acyl-CoA dehydrogenase: ACP2YO_03160, ACP2YO_06720, ACP2YO_18985, ACP2YO_27775, ACP2YO_29530, ACP2YO_31760, ACP2YO_31795, ACP2YO_33480, ACP2YO_35410, ACP2YO_39245, ACP2YO_39405, ACP2YO_40535, ACP2YO_46665; acyl-CoA dehydrogenase: ACP2YO_10695.
14) trans-Dec-2-enoyl-CoA <=> (S)-Hydroxydecanoyl-CoA. (S)-Hydroxydecanoyl-CoA <=> trans-Dec-2-enoyl-CoA + H2O (R04744, EC 4.2.1.17). Catalysed by enoyl-CoA hydratase: ACP2YO_28705, ACP2YO_31335; 3-hydroxyacyl-CoA dehydrogenase / enoyl-CoA hydratase / 3-hydroxybutyryl-CoA epimerase: ACP2YO_10705, ACP2YO_45220.
15) (S)-Hydroxydecanoyl-CoA <=> 3-Oxodecanoyl-CoA. (S)-Hydroxydecanoyl-CoA + NAD+ <=> 3-Oxodecanoyl-CoA + NADH + H+ (R04743, EC 1.1.1.35). Catalysed by 3-hydroxyacyl-CoA dehydrogenase: ACP2YO_45600.
16) 3-Oxodecanoyl-CoA <=> Octanoyl-CoA + Acetyl-CoA. Octanoyl-CoA + Acetyl-CoA <=> CoA + 3-Oxodecanoyl-CoA (R03778, EC 2.3.1.16). Catalysed by acetyl-CoA acyltransferase: ACP2YO_07020, ACP2YO_29850, ACP2YO_45905.
17) Octanoyl-CoA => trans-Oct-2-enoyl-CoA. Octanoyl-CoA + FAD <=> trans-Oct-2-enoyl-CoA + FADH2 (R03777, EC 1.3.8.7, 1.3.99.-). Catalysed by acyl-CoA dehydrogenase: ACP2YO_03160, ACP2YO_06720, ACP2YO_18985, ACP2YO_27775, ACP2YO_29530, ACP2YO_31760, ACP2YO_31795, ACP2YO_33480, ACP2YO_35410, ACP2YO_39245, ACP2YO_39405, ACP2YO_40535, ACP2YO_46665; acyl-CoA dehydrogenase: ACP2YO_10695.
18) trans-Oct-2-enoyl-CoA <=> (S)-3-Hydroxyoctanoyl-CoA. (S)-3-Hydroxyoctanoyl-CoA <=> trans-Oct-2-enoyl-CoA + H2O (R04746, EC 4.2.1.17). Catalysed by enoyl-CoA hydratase: ACP2YO_28705, ACP2YO_31335; 3-hydroxyacyl-CoA dehydrogenase / enoyl-CoA hydratase / 3-hydroxybutyryl-CoA epimerase: ACP2YO_10705, ACP2YO_45220.
19) (S)-3-Hydroxyoctanoyl-CoA <=> 3-Oxooctanoyl-CoA. (S)-3-Hydroxyoctanoyl-CoA + NAD+ <=> 3-Oxooctanoyl-CoA + NADH + H+ (R04745, EC 1.1.1.35). Catalysed by 3-hydroxyacyl-CoA dehydrogenase / enoyl-CoA hydratase / 3-hydroxybutyryl-CoA epimerase: ACP2YO_10705, ACP2YO_45220; 3-hydroxyacyl-CoA dehydrogenase: ACP2YO_45600.
20) 3-Oxooctanoyl-CoA <=> Hexanoyl-CoA + Acetyl-CoA. Hexanoyl-CoA + Acetyl-CoA <=> CoA + 3-Oxooctanoyl-CoA (R04747, EC 2.3.1.16). Catalysed by acetyl-CoA acyltransferase: ACP2YO_07020, ACP2YO_29850, ACP2YO_45905.
21) Hexanoyl-CoA => trans-Hex-2-enoyl-CoA. Hexanoyl-CoA + FAD <=> trans-Hex-2-enoyl-CoA + FADH2 (R04751, EC 1.3.8.7, 1.3.99.-). Catalysed by acyl-CoA dehydrogenase: ACP2YO_03160, ACP2YO_06720, ACP2YO_18985, ACP2YO_27775, ACP2YO_29530, ACP2YO_31760, ACP2YO_31795, ACP2YO_33480, ACP2YO_35410, ACP2YO_39245, ACP2YO_39405, ACP2YO_40535, ACP2YO_46665; acyl-CoA dehydrogenase: ACP2YO_10695.
22) trans-Hex-2-enoyl-CoA <=> (S)-Hydroxyhexanoyl-CoA. (S)-Hydroxyhexanoyl-CoA <=> trans-Hex-2-enoyl-CoA + H2O (R04749, EC 4.2.1.17). Catalysed by enoyl-CoA hydratase: ACP2YO_28705, ACP2YO_31335; 3-hydroxyacyl-CoA dehydrogenase / enoyl-CoA hydratase / 3-hydroxybutyryl-CoA epimerase: ACP2YO_10705, ACP2YO_45220.
23) (S)-Hydroxyhexanoyl-CoA <=> 3-Oxohexanoyl-CoA. (S)-Hydroxyhexanoyl-CoA + NAD+ <=> 3-Oxohexanoyl-CoA + NADH + H+ (R04748, EC 1.1.1.35). Catalysed by 3-hydroxyacyl-CoA dehydrogenase / enoyl-CoA hydratase / 3-hydroxybutyryl-CoA epimerase: ACP2YO_10705, ACP2YO_45220; 3-hydroxyacyl-CoA dehydrogenase: ACP2YO_45600.
24) 3-Oxohexanoyl-CoA <=> Butanoyl-CoA + Acetyl-CoA. Acetyl-CoA + Butanoyl-CoA <=> CoA + 3-Oxohexanoyl-CoA (R01177, EC 2.3.1.16, 2.3.1.9). Catalysed by acetyl-CoA C-acetyltransferase: ACP2YO_10700, ACP2YO_15095, ACP2YO_19580, ACP2YO_27720, ACP2YO_27790, ACP2YO_31815, ACP2YO_42070, ACP2YO_45225, ACP2YO_47225; acetyl-CoA acyltransferase: ACP2YO_07020, ACP2YO_29850, ACP2YO_45905.
25) Butanoyl-CoA => Crotonoyl-CoA. Butanoyl-CoA + FAD <=> FADH2 + Crotonoyl-CoA (R01175, EC 1.3.8.7, 1.3.99.-). Catalysed by acyl-CoA dehydrogenase: ACP2YO_03160, ACP2YO_06720, ACP2YO_18985, ACP2YO_27775, ACP2YO_29530, ACP2YO_31760, ACP2YO_31795, ACP2YO_33480, ACP2YO_35410, ACP2YO_39245, ACP2YO_39405, ACP2YO_40535, ACP2YO_46665; acyl-CoA dehydrogenase: ACP2YO_10695.
26) Crotonoyl-CoA <=> (S)-3-Hydroxybutanoyl-CoA. (S)-3-Hydroxybutanoyl-CoA <=> Crotonoyl-CoA + H2O (R03026, EC 4.2.1.17). Catalysed by enoyl-CoA hydratase: ACP2YO_28705, ACP2YO_31335; 3-hydroxyacyl-CoA dehydrogenase / enoyl-CoA hydratase / 3-hydroxybutyryl-CoA epimerase: ACP2YO_10705, ACP2YO_45220.
27) (S)-3-Hydroxybutanoyl-CoA <=> Acetoacetyl-CoA. (S)-3-Hydroxybutanoyl-CoA + NAD+ <=> Acetoacetyl-CoA + NADH + H+ (R01975, EC 1.1.1.35). Catalysed by 3-hydroxyacyl-CoA dehydrogenase / enoyl-CoA hydratase / 3-hydroxybutyryl-CoA epimerase: ACP2YO_10705, ACP2YO_45220; 3-hydroxyacyl-CoA dehydrogenase: ACP2YO_45600.
28) Acetoacetyl-CoA <=> Acetyl-CoA. 2 Acetyl-CoA <=> CoA + Acetoacetyl-CoA (R00238, EC 2.3.1.16, 2.3.1.9). Catalysed by acetyl-CoA C-acetyltransferase: ACP2YO_10700, ACP2YO_15095, ACP2YO_19580, ACP2YO_27720, ACP2YO_27790, ACP2YO_31815, ACP2YO_42070, ACP2YO_45225, ACP2YO_47225; acetyl-CoA acyltransferase: ACP2YO_07020, ACP2YO_29850, ACP2YO_45905.

Further reactions:
  Hexadecanoic acid <=> Palmitoyl-CoA. ATP + Hexadecanoic acid + CoA <=> AMP + Palmitoyl-CoA + Diphosphate (R01280, EC 6.2.1.3). Catalysed by long-chain-fatty-acid---CoA ligase: ACP2YO_02545, ACP2YO_03190, ACP2YO_03235, ACP2YO_05580, ACP2YO_05875, ACP2YO_16295, ACP2YO_28240, ACP2YO_29870, ACP2YO_31740, ACP2YO_33485, ACP2YO_35385, pimA (ACP2YO_45595).
  (S)-3-Hydroxybutanoyl-CoA <=> (R)-3-Hydroxybutanoyl-CoA (R03276, EC 5.1.2.3). Catalysed by 3-hydroxyacyl-CoA dehydrogenase / enoyl-CoA hydratase / 3-hydroxybutyryl-CoA epimerase: ACP2YO_10705, ACP2YO_45220.
  Acyl-carrier protein + Long-chain fatty acid <=> Long-chain acyl-[acyl-carrier protein]. ATP + Long-chain fatty acid + Acyl-carrier protein <=> AMP + Diphosphate + Long-chain acyl-[acyl-carrier protein] (R01406, EC 6.2.1.20). Catalysed by acyl-[acyl-carrier-protein]-phospholipid O-acyltransferase / long-chain-fatty-acid--[acyl-carrier-protein] ligase: ACP2YO_46840.
  Glutaryl-CoA => Crotonoyl-CoA. Glutaryl-CoA + FAD <=> FADH2 + Crotonoyl-CoA + CO2 (R02487, EC 1.3.8.6). Catalysed by glutaryl-CoA dehydrogenase: ACP2YO_07735, ACP2YO_35045, ACP2YO_41640.
  Primary alcohol <=> Aldehyde. Primary alcohol + NAD+ <=> Aldehyde + NADH + H+ (R00623, EC 1.1.1.1). Catalysed by alcohol dehydrogenase: ACP2YO_02140; S-(hydroxymethyl)glutathione dehydrogenase / alcohol dehydrogenase: ACP2YO_18845, ACP2YO_29290, ACP2YO_45955; alcohol dehydrogenase, propanol-preferring: ACP2YO_26925, ACP2YO_32530.
  Aldehyde <=> Fatty acid. Aldehyde + NAD+ + H2O <=> Fatty acid + NADH + H+ (R00631, EC 1.2.1.3). Catalysed by aldehyde dehydrogenase (NAD+): ACP2YO_10205, ACP2YO_29950, ACP2YO_32300, ACP2YO_32395, ACP2YO_41145.
  Fatty acid => alpha-Hydroxy fatty acid. [Reduced NADPH---hemoprotein reductase] + Fatty acid + Oxygen <=> alpha-Hydroxy fatty acid + [Oxidized NADPH---hemoprotein reductase] + H2O (R04121, EC 1.14.14.1). Catalysed by cytochrome P450 / NADPH-cytochrome P450 reductase: ACP2YO_32060.
  Oxidized rubredoxin => Reduced rubredoxin. 2 Reduced rubredoxin + NAD+ + H+ <=> 2 Oxidized rubredoxin + NADH (R02000, EC 1.18.1.3). Catalysed by 3-phenylpropionate/trans-cinnamate dioxygenase ferredoxin reductase component: ACP2YO_32245.

Modules complete in this genome:
  beta-Oxidation, acyl-CoA synthesis (M00086)
  beta-Oxidation (M00087)
